Protoheme biosynthesis in Kineococcus radiotolerans SRS30216 = ATCC BAA-149

Class: Porphyrin-containing compound metabolism. Proteins placed by automatic annotation (unreviewed entries).

Member: coproporphyrinogen III oxidase (coproporphyrin-forming) (EC 1.3.3.15). Genes: Krad_1586 (A6W8D3)
  coproporphyrinogen III + 3 O2 = coproporphyrin III + 3 H2O2 [RHEA:43436]
Member: coproporphyrin ferrochelatase (EC 4.99.1.9). Genes: cpfC (Krad_1552, A6W899)
  Fe-coproporphyrin III + 2 H(+) = coproporphyrin III + Fe(2+) [RHEA:49572]
